One subsystem of Path2Models BMID000000142116, a genome-scale metabolic model of Thermoanaerobacterium saccharolyticum (strain DSM 8691 / JW/SL-YS485): 1 reaction and 2 genes.
The model assigns no subsystems; reactions are grouped by the KEGG pathway of their KEGG reaction, so a group may be only a fragment of its pathway. Arrows are two-way because the pipeline did not curate directions.

- H2O + cis-beta-D-glucosyl-2-hydroxycinnamate <=> cis-2-coumarate + D-glucopyranose in the intracellular. beta-D-Glucosyl-2-coumarinate glucohydrolase (EC 3.2.1.21), encoded by Tsac_0339 or Tsac_2208.

Genes: Tsac_0339, Tsac_2208

Subsystem: Phenylpropanoid biosynthesis